Pathway: Protein export - Staphylothermus hellenicus
KEGG pathway shc03060
Organism: Staphylothermus hellenicus (Prokaryotes > Archaea > Thermoproteota > Staphylothermus)
The steps and any description are KEGG's general ones. This genome's genes are matched to them by orthology.
Class: Genetic Information Processing > Folding, sorting and degradation

[Genes]
  Shell_1421: SecY protein [K03076]
  Shell_0025: GTP-binding signal recognition particle SRP54 G-domain protein [K03106; EC 3.6.5.4]
  ffs (Shell_R0043): SRP RNA; RNA component of signal recognition particle [K01983]
  Shell_1386: signal recognition particle-docking protein FtsY [K03110]
  Shell_1385: hypothetical protein [K07342]
  Shell_1205: Ribonucleoprotein complex SRP, Srp19 component [K03105]
  Shell_0190: peptidase S26B, signal peptidase [K13280; EC 3.4.21.89]
  Shell_1180: peptidase S26B, signal peptidase [K13280; EC 3.4.21.89]
